Heme biosynthesis in Natronococcus occultus SP4

Genome GCF_000328685.1 (Euryarchaeota); 10 of 14 orthologous groups present.

- GlnS, Glutamyl-tRNA synthetase (COG0008; EC 6.1.1.17): NATOC_RS08555 (WP_015321033.1, 572 aa)
  tRNA(Glu) + L-glutamate + ATP = L-glutamyl-tRNA(Glu) + AMP + diphosphate
- HemA, Glutamyl-tRNA reductase (COG0373; EC 1.2.1.70): NATOC_RS09730 (WP_015321264.1, 434 aa)
  (S)-4-amino-5-oxopentanoate + tRNA(Glu) + NADP(+) = L-glutamyl-tRNA(Glu) + NADPH + H(+)
- HemL, Glutamate-1-semialdehyde aminotransferase (COG0001; EC 5.4.3.8): NATOC_RS01370 (WP_015319616.1, 435 aa), NATOC_RS19045 (WP_015323114.1, 425 aa)
  (S)-4-amino-5-oxopentanoate = 5-aminolevulinate
- HemB, Delta-aminolevulinic acid dehydratase (porphobilinogen synthase) (COG0113; EC 4.2.1.24): NATOC_RS19035 (WP_015323112.1, 341 aa)
  2 5-aminolevulinate = porphobilinogen + 2 H2O + H(+)
- HemC, Porphobilinogen deaminase (COG0181; EC 2.5.1.61): NATOC_RS19060 (WP_015323117.1, 375 aa)
  4 porphobilinogen + H2O = hydroxymethylbilane + 4 NH4(+)
- HemD, Uroporphyrinogen-III synthase (COG1587; EC 4.2.1.75): NATOC_RS19070 (WP_015323119.1, 247 aa)
  hydroxymethylbilane = uroporphyrinogen III + H2O
- HemE, Uroporphyrinogen-III decarboxylase (COG0407; EC 4.1.1.37): NATOC_RS17620 (WP_015322837.1, 337 aa)
  uroporphyrinogen III + 4 H(+) = coproporphyrinogen III + 4 CO2
- HemY, Protoporphyrinogen IX oxidase (COG1232; EC 1.3.3.4): NATOC_RS17630 (WP_015322839.1, 426 aa)
  protoporphyrinogen IX + 3 O2 = protoporphyrin IX + 3 H2O2
- HemH, Protoheme ferro-lyase (ferrochelatase) (COG0276; EC 4.99.1.1): NATOC_RS17625 (WP_015322838.1, 353 aa)
- CysG2, Siroheme synthase (precorrin-2 oxidase/ferrochelatase domain) (COG1648; EC 1.3.1.76): NATOC_RS09735 (WP_015321265.1, 218 aa)
  precorrin-2 + NAD(+) = sirohydrochlorin + NADH + 2 H(+)
Not found in this genome: HemF (COG0408), HemN (COG0635), FldA (COG0716), HemJ (COG1981)
